# Taurine and hypotaurine metabolism - Mycoplasmoides pneumoniae FH
KEGG pathway mpj00430
Organism: Mycoplasmoides pneumoniae FH (Prokaryotes > Bacteria > Mycoplasmatota > Mycoplasmoides)
Projected from a reference pathway through KEGG orthologs, so not all of it need apply to this organism.
Class: Metabolism > Metabolism of other amino acids

## Phosphate acetyltransferase-acetate kinase pathway, acetyl-CoA => acetate (module M00579, complete in this genome)
(1) Acetyl-CoA <=> Acetyl phosphate. Acetyl-CoA + Orthophosphate <=> CoA + Acetyl phosphate (R00230, EC 2.3.1.8). Catalysed by phosphate acetyltransferase: pta (MPNE_0501).
(2) Acetyl phosphate <=> Acetate. ATP + Acetate <=> ADP + Acetyl phosphate (R00315, EC 2.7.2.1). Catalysed by acetate kinase: ackA (MPNE_0630).

## Modules complete in this genome
Phosphate acetyltransferase-acetate kinase pathway, acetyl-CoA => acetate (M00579)
